Gluconeogenesis in Pseudogulbenkiania subflava DSM 22618

Class: Carbohydrate biosynthesis. Proteins placed by automatic annotation (unreviewed entries).

Member: pyruvate, water dikinase (EC 2.7.9.2). Genes: SAMN02745746_00458 (A0A1Y6BDA1)
  pyruvate + ATP + H2O = phosphoenolpyruvate + AMP + phosphate + 2 H(+) [RHEA:11364]
Member: glucose-6-phosphate isomerase (EC 5.3.1.9). Genes: pgi (SAMN02745746_00206, A0A1Y6B752), pgi (SAMN02745746_01375, A0A1Y6BMB2), pgi (SAMN02745746_02173, A0A1Y6BX93)
  alpha-D-glucose 6-phosphate = beta-D-fructose 6-phosphate [RHEA:11816]
Member: triose-phosphate isomerase (EC 5.3.1.1). Genes: tpiA (SAMN02745746_00336, A0A1Y6B749)
  D-glyceraldehyde 3-phosphate = dihydroxyacetone phosphate [RHEA:18585]
